Organism: Ceratophyllum demersum
Source: MapMan bin assignment (PLAZA 5.0)

Cyclin component (1):
CDE10G0931

Component (2):
CDE05G1124, CDE11G0389

Scaffolding component TFB3 (2):
CDE02G2562, CDE06G1965

MapMan bin: RNA biosynthesis > RNA polymerase II-dependent transcription > transcription initiation > TFIIh basal transcription factor complex > CAK kinase module
Identifier: 15.3.3.5.2
Parent bin: RNA biosynthesis > RNA polymerase II-dependent transcription > transcription initiation > TFIIh basal transcription factor complex
Child terms with annotated genes: RNA biosynthesis > RNA polymerase II-dependent transcription > transcription initiation > TFIIh basal transcription factor complex > CAK kinase module > cyclin component (1); RNA biosynthesis > RNA polymerase II-dependent transcription > transcription initiation > TFIIh basal transcription factor complex > CAK kinase module > cyclin-dependent kinase component (2); RNA biosynthesis > RNA polymerase II-dependent transcription > transcription initiation > TFIIh basal transcription factor complex > CAK kinase module > scaffolding component TFB3 (2)
